EMBL GEMs Kluyvera ascorbata ATCC 33433: Histidine metabolism
Organism: Kluyvera ascorbata ATCC 33433
10 reactions and 9 genes.
The model file names no subsystems; reactions are grouped by the subsystem or pathway that their identifiers have in BiGG, VMH, KEGG or MetaCyc, so a group may be only a fragment of its pathway.

- ATP + Alpha-D-Ribose 5-phosphate <=> AMP + H+ + 5-Phospho-alpha-D-ribose 1-diphosphate in the cytosol. Phosphoribosylpyrophosphate synthetase (EC 2.7.6.1), encoded by WP_072011323.1.
- ATP + 5-Phospho-alpha-D-ribose 1-diphosphate => Diphosphate + 1-(5-Phosphoribosyl)-ATP in the cytosol. ATP phosphoribosyltransferase (EC 2.4.2.17), encoded by hisG.
- H2O + 1-(5-Phosphoribosyl)-ATP => H+ + Diphosphate + 1-(5-Phosphoribosyl)-AMP in the cytosol. Phosphoribosyl-ATP pyrophosphatase (EC 3.6.1.31), encoded by WP_035894871.1.
- H2O + 1-(5-Phosphoribosyl)-AMP => 1-(5-Phosphoribosyl)-5-[(5-phosphoribosylamino)methylideneamino]imidazole-4-carboxamide in the cytosol. Phosphoribosyl-AMP cyclohydrolase (EC 3.5.4.19), encoded by WP_035894871.1.
- 1-(5-Phosphoribosyl)-5-[(5-phosphoribosylamino)methylideneamino]imidazole-4-carboxamide <=> 5-[(5-phospho-1-deoxyribulos-1-ylamino)methylideneamino]-1-(5-phosphoribosyl)imidazole-4-carboxamide in the cytosol. 1-(5-phosphoribosyl)-5-[(5-phosphoribosylamino)methylideneamino)imidazole-4-carboxamide isomerase (EC 5.3.1.16), encoded by hisA.
- L-Glutamine + 5-[(5-phospho-1-deoxyribulos-1-ylamino)methylideneamino]-1-(5-phosphoribosyl)imidazole-4-carboxamide => 5-Amino-1-(5-Phospho-D-ribosyl)imidazole-4-carboxamide + D-erythro-1-(Imidazol-4-yl)glycerol 3-phosphate + L-Glutamate + H+ in the cytosol. Imidazole-glycerol-3-phosphate synthase (EC 4.1.3.-), encoded by hisH and WP_035894870.1.
- D-erythro-1-(Imidazol-4-yl)glycerol 3-phosphate => H2O + 3-(Imidazol-4-yl)-2-oxopropyl phosphate in the cytosol. Imidazoleglycerol-phosphate dehydratase (EC 4.2.1.19), encoded by WP_035894866.1.
- L-Glutamate + 3-(Imidazol-4-yl)-2-oxopropyl phosphate => 2-Oxoglutarate + L-Histidinol phosphate in the cytosol. Histidinol-phosphate transaminase (EC 2.6.1.9), encoded by WP_035894864.1.
- H2O + L-Histidinol phosphate => L-Histidinol + Phosphate in the cytosol. Histidinol-phosphatase (EC 3.1.3.15), encoded by WP_035894866.1.
- H2O + L-Histidinol + 2 NAD+ => 3 H+ + L-Histidine + 2 NADH in the cytosol. Histidinol dehydrogenase (EC 1.1.1.23), encoded by WP_035894863.1.

Genes: hisG, WP_035894863.1, WP_035894866.1, WP_035894864.1, hisH, WP_035894870.1, WP_035894871.1, hisA, WP_072011323.1